EMBL GEMs Fimbriiglobus ruber SP5: Nucleotide Salvage Pathway
Organism: Fimbriiglobus ruber SP5
81 reactions and 52 genes.
The model file names no subsystems; reactions are grouped by the subsystem or pathway that their identifiers have in BiGG, VMH, KEGG or MetaCyc, so a group may be only a fragment of its pathway.

1. Adenylate kinase, EC 2.7.4.3
   AMP + ATP ⇌ 2 ADP  (cytosol)
   Genes: WP_088259389.1 or WP_088260706.1

2. Adentylate kinase (GTP), EC 2.7.4.4
   AMP + GTP ⇌ ADP + GDP  (cytosol)
   Genes: WP_088257384.1 or WP_088259389.1 or WP_088260706.1

3. Adentylate kinase (ITP)
   AMP + ITP ⇌ ADP + IDP  (cytosol)
   Genes: WP_088259389.1 or WP_088260706.1

4. Adenylate cyclase, EC 4.6.1.1
   ATP → CAMP + Diphosphate  (cytosol)
   Genes: WP_088254948.1 or WP_088256572.1 or WP_088256977.1

5. 3',5'-cyclic-nucleotide phosphodiesterase, EC 3.1.4.53
   CAMP + H2O → AMP + H+  (cytosol)
   Genes: WP_088258794.1 or WP_088259901.1

6. Cytosine deaminase, EC 3.5.4.1
   Cytosine + H+ + H2O → Ammonium + Uracil  (cytosol)
   Genes: WP_088252672.1

7. Deoxyuridine phosphorylase, EC 2.4.2.4
   Deoxyuridine + Phosphate ⇌ 2-Deoxy-D-ribose 1-phosphate + Uracil  (cytosol)

8. Purine-nucleoside phosphorylase (Deoxyadenosine), EC 2.4.2.1
   Deoxyadenosine + Phosphate ⇌ 2-Deoxy-D-ribose 1-phosphate + Adenine  (cytosol)
   Genes: WP_088254286.1

9. Purine-nucleoside phosphorylase (Deoxyguanosine), EC 2.4.2.4
   Deoxyguanosine + Phosphate ⇌ 2-Deoxy-D-ribose 1-phosphate + Guanine  (cytosol)
   Genes: WP_088254286.1

10. Purine-nucleoside phosphorylase (Deoxyinosine), EC 2.4.2.4
   Deoxyinosine + Phosphate ⇌ 2-Deoxy-D-ribose 1-phosphate + Hypoxanthine  (cytosol)
   Genes: WP_088254286.1

11. Hypoxanthine phosphoribosyltransferase (Hypoxanthine), EC 2.4.2.8
   Hypoxanthine + 5-Phospho-alpha-D-ribose 1-diphosphate → IMP + Diphosphate  (cytosol)
   Genes: WP_088251842.1

12. Purine-nucleoside phosphorylase (Inosine), EC 2.4.2.15
   Inosine + Phosphate ⇌ Hypoxanthine + Alpha-D-Ribose 1-phosphate  (cytosol)
   Genes: WP_088254286.1

13. Purine-nucleoside phosphorylase (Adenosine), EC 2.4.2.1
   Adenosine + Phosphate ⇌ Adenine + Alpha-D-Ribose 1-phosphate  (cytosol)
   Genes: WP_088252871.1 or WP_088254286.1

14. Adenine deaminase, EC 3.5.4.2
   Adenine + H+ + H2O → Hypoxanthine + Ammonium  (cytosol)
   Genes: WP_088257505.1

15. Adenine phosphoribosyltransferase, EC 2.4.2.8
   Adenine + 5-Phospho-alpha-D-ribose 1-diphosphate → AMP + Diphosphate  (cytosol)
   Genes: WP_088252831.1

16. Purine-nucleoside phosphorylase (Guanosine), EC 2.4.2.15
   Guanosine + Phosphate ⇌ Guanine + Alpha-D-Ribose 1-phosphate  (cytosol)
   Genes: WP_088254286.1

17. Guanine phosphoribosyltransferase, EC 2.4.2.8
   Guanine + 5-Phospho-alpha-D-ribose 1-diphosphate → GMP + Diphosphate  (cytosol)
   Genes: WP_088251842.1 or WP_088252831.1

18. Guanylate kinase (GMP:ATP), EC 2.7.4.8
   ATP + GMP ⇌ ADP + GDP  (cytosol)
   Genes: WP_088257384.1

19. Purine-nucleoside phosphorylase (Xanthosine), EC 2.4.2.1
   Phosphate + Xanthosine ⇌ Alpha-D-Ribose 1-phosphate + Xanthine  (cytosol)
   Genes: WP_088254286.1

20. Cytidylate kinase (CMP), EC 2.7.4.25
   ATP + CMP ⇌ ADP + CDP  (cytosol)
   Genes: WP_088252723.1 or WP_088254184.1

21. Nucleoside-diphosphate kinase (ATP:CDP), EC 2.7.4.6
   ATP + CDP ⇌ ADP + CTP  (cytosol)
   Genes: WP_088253990.1 or WP_088260706.1

22. Nucleoside-triphosphatase (CTP), EC 3.6.1.5
   CTP + H2O → CDP + H+ + Phosphate  (cytosol)
   Genes: WP_088252846.1

23. Pyruvate kinase(4), EC 2.7.1.40
   CDP + H+ + Phosphoenolpyruvate → CTP + Pyruvate  (cytosol)
   Genes: WP_088259441.1

24. Nucleoside triphosphate pyrophosphorylase (ctp), EC 3.6.1.8
   CTP + H2O → CMP + H+ + Diphosphate  (cytosol)
   Genes: WP_088257008.1 or WP_088258613.1

25. Ribonucleoside triphosphate reductase  CTP, EC 1.17.4.2
   CTP + Reduced thioredoxin → DCTP + H2O + Oxidized thioredoxin  (cytosol)
   Genes: WP_088258072.1

26. DCTP deaminase, EC 3.5.4.13
   DCTP + H+ + H2O → DUTP + Ammonium  (cytosol)
   Genes: WP_088253369.1 or WP_088260051.1 or WP_088260649.1

27. Nucleoside-diphosphate kinase (ATP:dUDP), EC 2.7.4.6
   ATP + DUDP ⇌ ADP + DUTP  (cytosol)
   Genes: WP_088253990.1 or WP_088260706.1

28. Nucleoside-diphosphate kinase (ATP:dCDP), EC 2.7.4.6
   ATP + DCDP ⇌ ADP + DCTP  (cytosol)
   Genes: WP_088253990.1 or WP_088260706.1

29. Nucleoside triphosphate pyrophosphorylase (dctp), EC 3.6.1.65
   DCTP + H2O → DCMP + H+ + Diphosphate  (cytosol)
   Genes: WP_088257008.1 or WP_088258613.1

30. Cytidylate kinase (dCMP), EC 2.7.4.25
   ATP + DCMP ⇌ ADP + DCDP  (cytosol)
   Genes: WP_088252723.1 or WP_088254184.1

31. Ribonucleoside-triphosphate reductase (CTP) (flavodoxin)
   CTP + Flavodoxin (reduced) - obsolete → DCTP + H2O + Flavodoxin (oxidized) - obsolete  (cytosol)

32. Ribonucleoside-diphosphate reductase (CDP), EC 1.17.4.1
   CDP + Reduced thioredoxin → DCDP + H2O + Oxidized thioredoxin  (cytosol)
   Genes: WP_088256374.1 or WP_088260050.1 or (WP_088258932.1 and WP_088258933.1) or (WP_088258072.1 and WP_088258932.1 and WP_088258933.1)

33. Deoxyadenylate kinase, EC 2.7.4.3
   ATP + DAMP ⇌ ADP + DADP  (cytosol)
   Genes: WP_088256523.1 or WP_088259389.1 or WP_088260706.1

34. Nucleoside-diphosphate kinase (ATP:dADP), EC 2.7.4.6
   ATP + DADP ⇌ ADP + DATP  (cytosol)
   Genes: WP_088253990.1 or WP_088260706.1

35. DATP amine hydrolysis (spontaneous)
   DATP + H+ + H2O → DITP + Ammonium  (cytosol)
   Genes: none (spontaneous)

36. Nucleoside triphosphate pyrophosphorylase (ditp), EC 3.6.1.66
   DITP + H2O → DIMP + H+ + Diphosphate  (cytosol)
   Genes: WP_088257415.1

37. 5'-nucleotidase (dIMP)
   DIMP + H2O → Deoxyinosine + Phosphate  (cytosol)

38. Deoxycytidine deaminase, EC 3.5.4.5
   Deoxycytidine + H+ + H2O → Deoxyuridine + Ammonium  (cytosol)
   Genes: WP_088255095.1

39. Deoxyuridine kinase (ATP:Deoxyuridine), EC 2.7.1.21
   ATP + Deoxyuridine → ADP + DUMP + H+  (cytosol)

40. Thymidylate synthase, EC 2.1.1.45
   DUMP + 5,10-Methylenetetrahydrofolate → 7,8-Dihydrofolate + DTMP  (cytosol)
   Genes: WP_088252234.1

41. DTMP kinase, EC 2.7.4.9
   ATP + DTMP ⇌ ADP + DTDP  (cytosol)
   Genes: WP_088257681.1 or WP_088257682.1

42. Nucleoside-diphosphate kinase (ATP:dTDP), EC 2.7.4.6
   ATP + DTDP ⇌ ADP + DTTP  (cytosol)
   Genes: WP_088253990.1 or WP_088260706.1

43. Uridylate kinase (dUMP), EC 2.7.4.9
   ATP + DUMP ⇌ ADP + DUDP  (cytosol)
   Genes: WP_088252723.1

44. Diguanylate cyclase
   2 GTP → 2 Diphosphate + Cyclic diguanosine monophosphate  (cytosol)
   Genes: WP_088251752.1 or WP_088252018.1 or WP_088253837.1 or WP_088253911.1 or WP_088254157.1 or WP_088255533.1 or WP_088259114.1 or WP_088260471.1

45. GTP diphosphohydrolase, EC 3.6.1.5
   GTP + 2 H2O → GMP + 2 H+ + 2 Phosphate  (cytosol)
   Genes: WP_088259698.1

46. GTP amine hydrolysis (spontaneous)
   GTP + H+ + H2O → Ammonium + XTP  (cytosol)
   Genes: none (spontaneous)

47. Nucleoside triphosphate pyrophosphorylase (xtp), EC 3.6.1.66
   H2O + XTP → H+ + Diphosphate + Xanthosine 5'-phosphate  (cytosol)
   Genes: WP_088257415.1

48. Guanylate cyclase, EC 4.6.1.2
   GTP → 3',5'-Cyclic GMP + Diphosphate  (cytosol)
   Genes: WP_088256572.1

49. 3',5'-cyclic-nucleotide phosphodiesterase, EC 3.1.4.35
   3',5'-Cyclic GMP + H2O → GMP + H+  (cytosol)
   Genes: WP_088259901.1

50. Inosine hydrolase, EC 3.2.2.8
   H2O + Inosine → Hypoxanthine + D-Ribose  (cytosol)
   Genes: WP_088258436.1 or WP_088260873.1

51. Linear diguanylate phosphodiesterase
   H2O + 5-Phosphoguanylyl(3->5)guanosine → 2 GMP + H+  (cytosol)

52. Nucleoside-diphosphate kinase (ATP:GDP), EC 2.7.4.6
   ATP + GDP ⇌ ADP + GTP  (cytosol)
   Genes: WP_088253990.1 or WP_088260706.1

53. Nucleoside-diphosphate kinase (ATP:UDP), EC 2.7.4.6
   ATP + UDP ⇌ ADP + UTP  (cytosol)
   Genes: WP_088253990.1 or WP_088260706.1

54. Ribonucleoside triphosphate reductase  UTP, EC 1.17.4.2
   Reduced thioredoxin + UTP → DUTP + H2O + Oxidized thioredoxin  (cytosol)
   Genes: WP_088258072.1

55. Nicotinate-nucleotide adenylyltransferase, EC 2.7.7.18
   ATP + H+ + Nicotinate D-ribonucleotide ⇌ Deamino-NAD+ + Diphosphate  (cytosol)
   Genes: WP_088258137.1 or WP_088258271.1

56. 5'-nucleotidase (CMP), EC 3.1.3.91
   CMP + H2O → Cytidine + Phosphate  (cytosol)
   Genes: WP_088259443.1

57. Cytidine deaminase, EC 3.5.4.5
   Cytidine + H+ + H2O → Ammonium + Uridine  (cytosol)
   Genes: WP_088255095.1

58. Uridine kinase  ATPUridine, EC 2.7.1.48
   ATP + Uridine → ADP + H+ + UMP  (cytosol)
   Genes: WP_088254994.1

59. UMP kinase, EC 2.7.4.4
   ATP + UMP ⇌ ADP + UDP  (cytosol)
   Genes: WP_088252723.1 or WP_088254184.1

60. Uridine kinase (GTP:Uridine), EC 2.7.1.48
   GTP + Uridine → GDP + H+ + UMP  (cytosol)
   Genes: WP_088254994.1

61. ATP:cytidine 5'-phosphotransferase, EC 2.7.1.48
   ATP + Cytidine → ADP + CMP + H+  (cytosol)
   Genes: WP_088254994.1

62. Cytidine kinase (GTP), EC 2.7.1.48
   Cytidine + GTP → CMP + GDP + H+  (cytosol)
   Genes: WP_088254994.1

63. 5'-nucleotidase (AMP), EC 3.1.3.5
   AMP + H2O → Adenosine + Phosphate  (cytosol)
   Genes: WP_088259443.1

64. Adenosine kinase, EC 2.7.1.74
   Adenosine + ATP → ADP + AMP + H+  (cytosol)
   Genes: WP_088259389.1 or WP_088260706.1

65. Nucleoside-triphosphatase (ITP), EC 3.6.1.5
   H2O + ITP → H+ + IDP + Phosphate  (cytosol)
   Genes: WP_088252846.1

66. Nucleoside-triphosphatase (GTP), EC 3.6.5.6
   GTP + H2O → GDP + H+ + Phosphate  (cytosol)
   Genes: WP_088252846.1

67. Nucleoside triphosphate pyrophosphorylase (gtp), EC 3.6.1.8
   GTP + H2O → GMP + H+ + Diphosphate  (cytosol)
   Genes: WP_088255388.1

68. Nucleoside triphosphate tripolyhydrolase
   GTP + H2O → Guanosine + Inorganic triphosphate  (cytosol)
   Genes: WP_088257926.1

69. Pyruvate kinase(2), EC 2.7.1.40
   H+ + Phosphoenolpyruvate + UDP → Pyruvate + UTP  (cytosol)
   Genes: WP_088259441.1

70. Pyruvate kinase(3), EC 2.7.1.40
   GDP + H+ + Phosphoenolpyruvate → GTP + Pyruvate  (cytosol)
   Genes: WP_088259441.1

71. Ribonucleoside-diphosphate reductase (ADP), EC 1.17.4.1
   ADP + Reduced thioredoxin → DADP + H2O + Oxidized thioredoxin  (cytosol)
   Genes: WP_088256374.1 or WP_088260050.1 or (WP_088258932.1 and WP_088258933.1) or (WP_088258072.1 and WP_088258932.1 and WP_088258933.1)

72. Ribonucleoside-diphosphate reductase (GDP), EC 1.17.4.1
   GDP + Reduced thioredoxin → DGDP + H2O + Oxidized thioredoxin  (cytosol)
   Genes: WP_088256374.1 or WP_088260050.1 or (WP_088258932.1 and WP_088258933.1) or (WP_088258072.1 and WP_088258932.1 and WP_088258933.1)

73. Deoxyguanylate kinase (dGMP:ATP), EC 2.7.4.8
   ATP + DGMP ⇌ ADP + DGDP  (cytosol)
   Genes: WP_088257384.1

74. Nucleoside-diphosphate kinase (ATP:dGDP), EC 2.7.4.6
   ATP + DGDP ⇌ ADP + DGTP  (cytosol)
   Genes: WP_088253990.1 or WP_088260706.1

75. Nucleoside triphosphate pyrophosphorylase (dgtp), EC 3.6.1.19
   DGTP + H2O → DGMP + H+ + Diphosphate  (cytosol)
   Genes: WP_088255388.1

76. Nucleoside triphosphate tripolyhydrolase, EC 3.1.5.1
   DGTP + H2O → Deoxyguanosine + Inorganic triphosphate  (cytosol)
   Genes: WP_088257926.1

77. Ribonucleoside-diphosphate reductase (UDP), EC 1.17.4.1
   Reduced thioredoxin + UDP → DUDP + H2O + Oxidized thioredoxin  (cytosol)
   Genes: WP_088256374.1 or WP_088260050.1 or (WP_088258932.1 and WP_088258933.1) or (WP_088258072.1 and WP_088258932.1 and WP_088258933.1)

78. Ribonucleoside triphosphate reductase  ATP, EC 1.17.4.2
   ATP + Reduced thioredoxin → DATP + H2O + Oxidized thioredoxin  (cytosol)
   Genes: WP_088258072.1

79. Ribonucleoside triphosphate reductase  GTP, EC 1.17.4.2
   GTP + Reduced thioredoxin → DGTP + H2O + Oxidized thioredoxin  (cytosol)
   Genes: WP_088258072.1

80. Thymidine kinase (ATP:thymidine), EC 2.7.1.21
   ATP + Thymidine → ADP + DTMP + H+  (cytosol)

81. Xanthosine hydrolase, EC 3.2.2.1
   H2O + Xanthosine → D-Ribose + Xanthine  (cytosol)
   Genes: WP_088258436.1